Pathway: SNARE interactions in vesicular transport - Benincasa hispida (wax gourd)
KEGG pathway bhj04130
Organism: Benincasa hispida (wax gourd) (Eukaryotes > Plants > Eudicots > Cucumber family)
Genes are placed on KEGG's reference pathway by orthology. The organism may not use every step.
Class: Genetic Information Processing > Folding, sorting and degradation

Interactions and regulation (reference wiring, genes placed by orthology):
- YKT61 activates the complex of VTI13/120079404 [VTI1]/120091542 [VTI1] + 120085085 [SYP5]/120089823 [SYP5].
- 120084922 [SFT1] activates the complex of YKT61 + GOS11/120079633 [GOSR1]/120072570 [GOSR1] + SYP31/SYP32.
- 120092734 [BET1]/120077483 [BET1] activates the complex of 120068248 [SEC22]/120072638 [SEC22]/120086392 [SEC22] + 120074688 [GOSR2]/120089398 [GOSR2] + SYP31/SYP32.
- 120068248 [SEC22]/120072638 [SEC22]/120086392 [SEC22] activates the complex of ATSEC20 + 120071129 [USE1] + SYP81.

Genes:
- 120091254: syntaxin-132-like [K08486]
- SYP122 (120091801): syntaxin-121-like [K08486]
- SYP124 (120083638): syntaxin-124 [K08486]
- SYP111 (120072968): syntaxin-related protein KNOLLE [K08486]
- 120074286: syntaxin-121-like [K08486]
- SYP112 (120074376): syntaxin-112 [K08486]
- 120087885: syntaxin-132-like isoform X1 [K08486]
- 120088664: syntaxin-132-like isoform X1 [K08486]
- SYP43 (120079635): syntaxin-43 [K08489]
- 120084731: syntaxin-42-like isoform X1 [K08489]
- SYP31 (120080839): syntaxin-31 [K08490]
- SYP32 (120075910): syntaxin-32 [K08490]
- SYP81 (120075851): syntaxin-81 [K08492]
- 120079404: vesicle transport v-SNARE 12-like [K08493]
- 120091542: vesicle transport v-SNARE 13-like isoform X1 [K08493]
- VTI13 (120080507): vesicle transport v-SNARE 13-like [K08493]
- 120079633: Golgi SNAP receptor complex member 1-2-like [K08495]
- 120072570: Golgi SNAP receptor complex member 1-2-like isoform X1 [K08495]
- GOS11 (120076631): Golgi SNAP receptor complex member 1-1 [K08495]
- 120074688: membrin-11-like [K08496]
- 120089398: membrin-11-like [K08496]
- ATSEC20 (120067685): uncharacterized protein LOC120067685 isoform X1 [K08497]
- SYP61 (120092599): syntaxin-61 [K08500]
- 120085085: syntaxin-51-like [K08503]
- 120089823: syntaxin-52-like [K08503]
- 120092734: bet1-like SNARE 1-2 isoform X1 [K08504]
- 120077483: bet1-like SNARE 1-1 [K08504]
- 120084922: bet1-like protein At1g29060 [K08505]
- SYP71 (120090456): syntaxin-71 [K08506]
- 120088799: syntaxin-71-like [K08506]
- 120071129: uncharacterized protein LOC120071129 isoform X1 [K08507]
- 120072200: vesicle-associated membrane protein 711-like [K08515]
- 120084474: vesicle-associated membrane protein 711 [K08515]
- VAMP714 (120087769): vesicle-associated membrane protein 714 [K08515]
- YKT61 (120071443): VAMP-like protein YKT61 [K08516]
- 120068248: 25.3 kDa vesicle transport protein [K08517]
- 120072638: 25.3 kDa vesicle transport protein-like [K08517]
- 120086392: 25.3 kDa vesicle transport protein [K08517]
